# Protein modification > lipidation > Cys-linked prenylation > farnesyl-L-cysteine lyase (FLCY)

Organism: Cenchrus purpureus
Source: MapMan bin assignment (PLAZA 5.0)

Genes assigned to this bin (2):
- GWHGAORA020825
- GWHGAORA063751

Identifier: 18.3.2.2
Parent bin: Protein modification > lipidation > Cys-linked prenylation
